XMP biosynthesis via de novo pathway in Sphingomonas paeninsulae

Class: Purine metabolism. Proteins placed by automatic annotation (unreviewed entries).

Sub-pathway: XMP from IMP
Step 1 of 1: IMP dehydrogenase (EC 1.1.1.205). Genes: guaB (D3Y57_18335, A0A494TFL9)
  IMP + NAD(+) + H2O = XMP + NADH + H(+) [RHEA:11708]
